Vitamin digestion and absorption - Meleagris gallopavo (turkey)
KEGG pathway mgp04977
Organism: Meleagris gallopavo (turkey) (Eukaryotes > Animals > Birds > Galliformes)
Derived from the reference map by orthology, which does not show that the pathway is active here.
Class: Organismal Systems > Digestive system

## Interactions and regulation (reference wiring, genes placed by orthology)
  Key: -> activation, -| inhibition, => induced expression, =| repressed expression, --- binding, -+- dissociation, ..> indirect effect, -/- lost interaction, ... state change.
  CUBN/104911438 [CUBN] --- AMN
  Cyanocobalamin/Methylcobalamin/Cobamide coenzyme --- the complex of CBLIF + CUBN/104911438 [CUBN]
  CBLIF --- Cyanocobalamin/Methylcobalamin/Cobamide coenzyme
  CBLIF -+- Cyanocobalamin/Methylcobalamin/Cobamide coenzyme
  Cyanocobalamin/Methylcobalamin/Cobamide coenzyme --- MMACHC
  TCN2 --- Cyanocobalamin/Methylcobalamin/Cobamide coenzyme
  Retinol --- RBP2

## Genes
  LRAT (104910504): lecithin retinol acyltransferase [K00678; EC 2.3.1.135]
  BTD (100540232): biotinidase isoform X2 [K01435; EC 3.5.1.12]
  ABCC1 (100544305): multidrug resistance-associated protein 1 isoform X1 [K05665; EC 7.6.2.3]
  ABCD4 (100541759): ATP-binding cassette sub-family D member 4 isoform X1 [K05678; EC 7.6.2.8]
  APOA1 (100542499): apolipoprotein A-I [K08757]
  APOA4 (100542345): apolipoprotein A-IV [K08760]
  SCARB1 (100550769): scavenger receptor class B member 1 isoform X1 [K13885]
  TPL (100126602): pancreatic triacylglycerol lipase [K14073; EC 3.1.1.3]
  SLC5A6 (100540099): solute carrier family 5 (sodium-dependent multivitamin transporter), member 6 [K14386]
  APOB (100543454): apolipoprotein B-100 [K14462]
  100550377: putative N-acetylated-alpha-linked acidic dipeptidase [K14592; EC 3.4.17.21]
  LOC100550836 (100550836): glutamate carboxypeptidase 2-like [K14592; EC 3.4.17.21]
  SLC19A1 (100544028): solute carrier family 19 (folate transporter), member 1 [K14609]
  100539124: solute carrier family 23 (nucleobase transporter), member 1 [K14611]
  SLC23A1 (104913238): solute carrier family 23 (nucleobase transporter), member 1 [K14611]
  SLC46A1 (100543022): MFS transporter, PCFT/HCP family, solute carrier family 46 (folate transporter), member 1 [K14613]
  CBLIF (100539814): gastric intrinsic factor [K14615]
  CUBN (100546040): cubilin [K14616]
  104911438: cubilin-like isoform X1 [K14616]
  LMBRD1 (100551251): LMBR1 domain-containing protein 1 [K14617]
  MMACHC (100547376): methylmalonic aciduria and homocystinuria type C protein isoform X1 [K14618; EC 1.16.1.6, 2.5.1.151]
  TCN2 (104913576): transcobalamin-2 [K14619]
  SLC52A3 (100542037): riboflavin transporter 2 [K14620]
  PLB1 (100546393): phospholipase B1, membrane-associated [K14621; EC 3.1.1.4, 3.1.1.5]
  RBP2 (104912580): retinol binding protein 2 [K14622]
  AMN (104911244): protein amnionless isoform X1 [K18259]
